Citrate cycle (TCA cycle) in Photobacterium phosphoreum
Subsystem of Photobacterium_phosphoreum_S22_bc18__testmultiplegenomes.RAST.fbamodel (TheMEMOLab/SalmonMicrobialGenomeAtlas_SMGA), a genome-scale metabolic model of Photobacterium phosphoreum. It holds 11 reactions and 10 genes.
The model file names no subsystems; reactions are grouped by the subsystem or pathway that their identifiers have in BiGG, VMH, KEGG or MetaCyc, so a group may be only a fragment of its pathway.

1. (S)-malate:NAD+ oxidoreductase (rxn00248_c0), EC 1.1.1.299, 1.1.1.37
   NAD + L-Malate <=> NADH + Oxaloacetate + H+  (cytosol_0)
   Genes: Photobacterium_phosphoreum_S22_bc18__testmultiplegenomes.RAST.CDS.2912

2. acetyl CoA oxaloacetate C acetyltransferase thioester hydrolysing (rxn00256_c0), EC 2.3.3.1, 2.3.3.16, 2.3.3.3
   H2O + Acetyl-CoA + Oxaloacetate => CoA + H+ + Citrate  (cytosol_0)
   Genes: Photobacterium_phosphoreum_S22_bc18__testmultiplegenomes.RAST.CDS.439

3. citrate hydro lyase cis aconitate forming (rxn00974_c0), EC 4.2.1.3, 4.2.1.4
   Citrate <=> H2O + cis-Aconitate  (cytosol_0)
   Genes: Photobacterium_phosphoreum_S22_bc18__testmultiplegenomes.RAST.CDS.2199

4. isocitrate hydro lyase cis aconitate forming (rxn01388_c0), EC 4.2.1.3
   Isocitrate <=> H2O + cis-Aconitate  (cytosol_0)
   Genes: Photobacterium_phosphoreum_S22_bc18__testmultiplegenomes.RAST.CDS.2199

5. Succinate:CoA ligase (ADP-forming) (rxn00285_c0), EC 6.2.1.5
   ATP + CoA + Succinate <=> ADP + Phosphate + Succinyl-CoA  (cytosol_0)
   Genes: Photobacterium_phosphoreum_S22_bc18__testmultiplegenomes.RAST.CDS.447 and Photobacterium_phosphoreum_S22_bc18__testmultiplegenomes.RAST.CDS.448

6. succinyl-CoA:enzyme N6-(dihydrolipoyl)lysine S-succinyltransferase (rxn01872_c0), EC 2.3.1.61
   Succinyl-CoA + Dihydrolipoamide <=> CoA + S-Succinyldihydrolipoamide  (cytosol_0)
   Genes: Photobacterium_phosphoreum_S22_bc18__testmultiplegenomes.RAST.CDS.446

7. 3-Carboxy-1-hydroxypropyl-ThPP:lipoamde (rxn02376_c0), EC 1.2.4.2
   Lipoamide + 3-Carboxy-1-hydroxypropyl-ThPP <=> TPP + S-Succinyldihydrolipoamide  (cytosol_0)
   Genes: Photobacterium_phosphoreum_S22_bc18__testmultiplegenomes.RAST.CDS.445

8. 2-Oxoglutarate:Thiamin diphosphate 2-oxidoreductase(decarboxylating (rxn00441_c0), EC 1.2.4.2
   2-Oxoglutarate + TPP + H+ => CO2 + 3-Carboxy-1-hydroxypropyl-ThPP  (cytosol_0)
   Genes: Photobacterium_phosphoreum_S22_bc18__testmultiplegenomes.RAST.CDS.445

9. S malate hydro lyase fumarate forming (rxn00799_c0), EC 4.2.1.2
   L-Malate <=> H2O + Fumarate  (cytosol_0)
   Genes: Photobacterium_phosphoreum_S22_bc18__testmultiplegenomes.RAST.CDS.3971 or Photobacterium_phosphoreum_S22_bc18__testmultiplegenomes.RAST.CDS.628

10. Isocitrate:NADP+ oxidoreductase (decarboxylating) (rxn01387_c0), EC 1.1.1.42
   NADP + Isocitrate <=> NADPH + H+ + Oxalosuccinate  (cytosol_0)
   Genes: Photobacterium_phosphoreum_S22_bc18__testmultiplegenomes.RAST.CDS.1655

11. oxalosuccinate carboxy lyase 2 oxoglutarate forming (rxn00199_c0), EC 1.1.1.42, 4.1.1.-
   H+ + Oxalosuccinate => CO2 + 2-Oxoglutarate  (cytosol_0)
   Genes: Photobacterium_phosphoreum_S22_bc18__testmultiplegenomes.RAST.CDS.1655